A KEGG organism pathway
Organism: Candidatus Bandiella numerosa (Prokaryotes > Bacteria > Alphaproteobacteria > Bandiella)
Derived from the reference map by orthology, which does not show that the pathway is active here.

[Interactions and regulation (reference wiring, genes placed by orthology)]
- lpxA activates KDO2-lipid A.

[Genes]
- N3Z17_03380: phosphoethanolamine--lipid A transferase [K03760; EC 2.7.8.43]
- N3Z17_03725: Do family serine endopeptidase [K04771; EC 3.4.21.107]
- N3Z17_00630: TolC family protein [K12340]
- lpxA (N3Z17_03795): acyl-ACP--UDP-N-acetylglucosamine O-acyltransferase [K00677; EC 2.3.1.129]

This pathway is Cationic antimicrobial peptide (CAMP) resistance - Candidatus Bandiella numerosa.
KEGG pathway bnu01503
Class: Human Diseases > Drug resistance: antimicrobial
